# LHFPL1
Organism: Homo sapiens
Evidence: text mining, prediction, high-throughput screens or automatic expansion of pathway diagrams; not curated as such by hand
Identifier: Q86WI0
Protein name: LHFPL tetraspan subfamily member 1 protein

Text-mined or predicted regulation:
Transcription factors without a cited paper, each regulates transcription of LHFPL1: CTCF, E2F1, PRDM14 [PAZAR, DoRothEA confidence D]

Intercellular roles and location: cell surface, plasma membrane transmembrane, transmembrane